Organism: Pseudomonas syringae pv. syringae B728a. Proteins placed by automatic annotation (unreviewed entries).

Member: 2-oxoglutarate dioxygenase (ethylene-forming) (EC 1.13.12.19); 2-oxoglutarate/L-arginine monooxygenase/decarboxylase (succinate-forming) (EC 1.14.20.7). Genes: Psyr_2858 (Q4ZSH8), Psyr_0662 (Q4ZYP0)
  2-oxoglutarate + O2 + 2 H(+) = ethene + 3 CO2 + H2O [RHEA:31523]
  L-arginine + 2-oxoglutarate + O2 = guanidine + L-glutamate 5-semialdehyde + succinate + CO2 [RHEA:31535]

Pathway: ethylene biosynthesis via 2-oxoglutarate (alkene biosynthesis) in Pseudomonas syringae pv. syringae B728a.
